Organism: Miscanthus sinensis
Source: MsinensisCyc enzyme list, placed on PMN pathways by enzyme name (computationally predicted pathway/genome database)

Steps:
1. formaldehyde + glutathione => S-(hydroxymethyl)glutathione (EC 4.4.1.22; spontaneous)
2. S-(hydroxymethyl)glutathione + NAD(P)+ => S-formylglutathione + NAD(P)H + H+ (EC 1.1.1.284)
   enzyme: S-(hydroxymethyl)glutathione dehydrogenase, encoded by Misin07G538300, Misin08G328000
3. S-formylglutathione + H2O => H+ + formate + glutathione (EC 3.1.2.12)
   enzyme: S-formylglutathione hydrolase, encoded by Misin05G397100, Misin06G408600

Genes (4): Misin07G538300, Misin08G328000, Misin05G397100, Misin06G408600

The pathway described above is: formaldehyde oxidation II (glutathione-dependent)

Identifier: PWY-1801
Synonyms: formaldehyde oxidation II (GSH-dependent)
Pathway class: Formaldehyde Oxidation
Evidence in the reference record: experimental

Summary (from the reference record of this pathway):
This pathway is required for the detoxification of formaldehyde and occurs in both bacteria and eukaryotes. Two enzymes involved in this pathway have been characterized in Arabidopsis thaliana: S-formylglutathione hydrolase [PMID 11888210] and glutathione-dependent formaldehyde dehydrogenase [PMID 8944774, 17087482].
